Organism: Candidatus Enterococcus testudinis. Proteins placed by automatic annotation (unreviewed entries).

Sub-pathway: FAD from FMN
Step 1 of 1: FAD synthase (EC 2.7.7.2); riboflavin kinase (EC 2.7.1.26). Genes: A5886_001311 (A0A242A5D4)
  FMN + ATP + H(+) = FAD + diphosphate [RHEA:17237]
  riboflavin + ATP = FMN + ADP + H(+) [RHEA:14357]

Pathway: FAD biosynthesis (cofactor biosynthesis) in Candidatus Enterococcus testudinis.
